A KEGG organism pathway
Organism: Corynebacterium imitans (Prokaryotes > Bacteria > Actinomycetota > Corynebacterium)
Genes are placed on KEGG's reference pathway by orthology. The organism may not use every step.
Only part of this genome's gene assignments is listed here.

## Genes
CIMIT_05005: UDP-phosphate alpha-N-acetylglucosaminyl 1-phosphate transferase [K02851; EC 2.7.8.33, 2.7.8.35]

Name of this pathway: O-Antigen repeat unit biosynthesis - Corynebacterium imitans
KEGG pathway cii00542
Class: Metabolism > Glycan biosynthesis and metabolism

O-antigen is a repetitive glycan polymer synthesized as the most variable part in the lipopolysaccharide (LPS) biosynthesis (map00541). Structural diversity of O-antigen repeat units results from genetic diversity as summarized here for completely sequenced Escherichia coli genomes, many of which are for pathogenic strains.
